# Starch and sucrose metabolism - Yamadazyma tenuis
KEGG pathway cten00500
Organism: Yamadazyma tenuis (Eukaryotes > Fungi > Ascomycetes > Pichiomycetes)
Derived from the reference map by orthology, which does not show that the pathway is active here.
Class: Metabolism > Carbohydrate metabolism

Glycogen biosynthesis, glucose-1P => glycogen/starch (module M00854, complete in this genome)
Step 1: D-Glucose 1-phosphate => UDP-glucose. UTP + D-Glucose 1-phosphate <=> Diphosphate + UDP-glucose (R00289, EC 2.7.7.9). Catalysed by UTP--glucose-1-phosphate uridylyltransferase: UGP1 (18246082).
Step 2: UDP-glucose => Amylose. UDP-glucose + Amylose <=> UDP + Amylose (R00292, EC 2.4.1.11). Catalysed by glycogen synthase: GSY1 (18249541); glycogenin: GLG1 (18247323).
Step 3: From the substrate of step 1: D-Glucose 1-phosphate => ADP-glucose. Reaction R00948. No gene is listed for this step.
Step 4: ADP-glucose => Amylose. Reaction R02421. No gene is listed for this step.
Step 5: Amylose <=> Starch (R02110, EC 2.4.1.18). Catalysed by 1,4-alpha-glucan branching enzyme: GLC3 (18247764).

Glycogen degradation, glycogen => glucose-6P (module M00855, complete in this genome)
Step 1: Starch => D-Glucose 1-phosphate. Starch + Orthophosphate <=> Amylose + D-Glucose 1-phosphate (R02111, EC 2.4.1.1). Catalysed by glycogen phosphorylase: GPH1 (18245579); glycogen debranching enzyme: GDB1 (18246101).
Step 2: D-Glucose 1-phosphate <=> D-Glucose 6-phosphate (R08639, EC 5.4.2.2). Catalysed by phosphoglucomutase: PSN45_005181 (18248810).

Further reactions
* D-Glucose => D-Glucose 6-phosphate. ATP + D-Glucose <=> ADP + D-Glucose 6-phosphate (R00299, EC 2.7.1.1). Catalysed by hexokinase: HXK2 (18246540), GLK1 (18246667), HXK1 (18250686).
* alpha,alpha-Trehalose => D-Glucose. alpha,alpha-Trehalose + H2O <=> 2 D-Glucose (R00010, EC 3.2.1.28). Catalysed by alpha,alpha-trehalase: NTH1 (18249621); alpha,alpha-trehalase: ATC1 (18249445).
* D-Glucose 6-phosphate <=> D-Fructose 6-phosphate (R00771, EC 5.3.1.9). Catalysed by glucose-6-phosphate isomerase: PGI1 (18249122).
* UDP-glucose + D-Glucose 6-phosphate => alpha,alpha'-Trehalose 6-phosphate. UDP-glucose + alpha-D-Glucose 6-phosphate <=> UDP + alpha,alpha'-Trehalose 6-phosphate (R02737, EC 2.4.1.15). Catalysed by trehalose 6-phosphate synthase: TPS1 (18247747).
* Cellobiose => D-Glucose. Cellobiose + H2O <=> 2 D-Glucose (R00306, EC 3.2.1.21). Catalysed by beta-glucosidase: BGL1_2 (18245508), BGL22 (18248835), BGL1_1 (18249560), BGL5 (18250393).
* Cellodextrin => Cellobiose + D-Glucose. Cellodextrin + (n-2) H2O <=> (n-2) D-Glucose + Cellobiose (R02887, EC 3.2.1.21). Catalysed by beta-glucosidase: BGL1_2, BGL22, BGL1_1, BGL5.
* Starch => D-Glucose. Starch + H2O <=> D-Glucose + Starch (R01790, EC 3.2.1.3). Catalysed by glucoamylase: SGA1 (18247894).
* Maltose => D-Glucose. Maltose + H2O <=> 2 D-Glucose (R00028, EC 3.2.1.20). Catalysed by alpha-glucosidase: MAL2 (18246022).
* Dextrin => D-Glucose. Dextrin + H2O <=> D-Glucose + Dextrin (R01791, EC 3.2.1.10, 3.2.1.3). Catalysed by glucoamylase: SGA1; oligo-1,6-glucosidase: MAL6 (18246700).
* Sucrose => D-Glucose + D-Fructose. Sucrose + H2O <=> D-Fructose + D-Glucose (R00801, EC 3.2.1.10, 3.2.1.20). Catalysed by oligo-1,6-glucosidase: MAL6; alpha-glucosidase: MAL2.
* D-Fructose => D-Fructose 6-phosphate. ATP + D-Fructose <=> ADP + D-Fructose 6-phosphate (R00760, EC 2.7.1.1). Catalysed by hexokinase: HXK2, GLK1, HXK1.
* Isomaltose => D-Glucose. Isomaltose + H2O <=> alpha-D-Glucose + D-Glucose (R01718, EC 3.2.1.10). Catalysed by oligo-1,6-glucosidase: MAL6.
* UDP-glucose => 1,3-beta-D-Glucan. UDP-glucose + 1,3-beta-D-Glucan <=> UDP + 1,3-beta-D-Glucan (R03118, EC 2.4.1.34). Catalysed by 1,3-beta-glucan synthase: GSC1 (18246273), GSL2 (18249132), GSL1 (18249192).
* 1,3-beta-D-Glucan => D-Glucose. 1,3-beta-D-Glucan + H2O <=> D-Glucose + 1,3-beta-D-Glucan (R00308, EC 3.2.1.58). Catalysed by glucan 1,3-beta-glucosidase: XOG1 (18247993), PSN45_004999 (18248781), BGL2 (18249174).
* beta-D-Glucoside => D-Glucose. beta-D-Glucoside + H2O <=> D-Glucose + ROH (R03527, EC 3.2.1.21). Catalysed by beta-glucosidase: BGL1_2, BGL22, BGL1_1, BGL5.

Other genes on the map
* TPS3 (18250055): trehalose 6-phosphate synthase complex regulatory subunit [K22337]

Modules complete in this genome
* Glycogen degradation, glycogen => glucose-6P (M00855)
* Glycogen biosynthesis, glucose-1P => glycogen/starch (M00854)
